(S)-allantoin degradation in Amphritea balenae

Class: Nitrogen metabolism. Proteins placed by automatic annotation (unreviewed entries).

Sub-pathway: (S)-ureidoglycolate from allantoate (aminidohydrolase route)
Step 1 of 1: allantoicase (EC 3.5.3.4). Genes: alc (EHS89_03735, A0A3P1SWR4)
  allantoate + H2O = (S)-ureidoglycolate + urea [RHEA:11016]

Not placed at a step:
Member: ureidoglycolate lyase (EC 4.3.2.3). Genes: allA (EHS89_03740, A0A3P1SX97)
  (S)-ureidoglycolate = urea + glyoxylate [RHEA:11304]
